One subsystem of AGORA2 Proteus mirabilis CYPM1, a genome-scale metabolic model of Proteus mirabilis CYPM1, version 2.01: 9 reactions and 8 genes.
Reactions are grouped by the subsystem they have in other AGORA2 strains.

1. Acetyl Coenzyme A C-Acetyltransferase, EC 2.3.1.9
   2 Acetyl-CoA ⇌ Acetoacetyl-CoA + CoA  (cytoplasm)
   Genes: Proteus_mirabilis_CYPM1__.RAST.CDS.2303 or Proteus_mirabilis_CYPM1__.RAST.CDS.394 or Proteus_mirabilis_CYPM1__.RAST.CDS.394 or Proteus_mirabilis_CYPM1__.RAST.CDS.2303
   Rhea 21039; KEGG R00238; MetaNetX MNXR95194

2. anthranilate synthase, EC 4.1.3.27
   chorismate + L-glutamine → anthranilate + L-glutamate + H+ + Pyruvate  (cytoplasm)
   Genes: Proteus_mirabilis_CYPM1__.RAST.CDS.1805 and Proteus_mirabilis_CYPM1__.RAST.CDS.1804
   MetaNetX MNXR32743

3. anthranilate phosphoribosyltransferase, EC 2.4.2.18
   anthranilate + 5-Phospho-alpha-D-ribose 1-diphosphate → Diphosphate + N-(5-Phospho-D-ribosyl)anthranilate  (cytoplasm)
   Genes: Proteus_mirabilis_CYPM1__.RAST.CDS.1806
   MetaNetX MNXR68365

4. phosphoribosylanthranilate isomerase, EC 5.3.1.24
   N-(5-Phospho-D-ribosyl)anthranilate ⇌ 1-(2-Carboxyphenylamino)-1-deoxy-D-ribulose 5-phosphate  (cytoplasm)
   Genes: Proteus_mirabilis_CYPM1__.RAST.CDS.1807
   MetaNetX MNXR4422

5. indole-3-glycerol-phosphate synthase, EC 4.1.1.48
   1-(2-Carboxyphenylamino)-1-deoxy-D-ribulose 5-phosphate + H+ → C-(3-Indolyl)-glycerol 3-phosphate + CO2 + H2O  (cytoplasm)
   Genes: Proteus_mirabilis_CYPM1__.RAST.CDS.1807
   MetaNetX MNXR3091

6. tryptophan synthase (indoleglycerol phosphate), EC 4.2.1.20
   C-(3-Indolyl)-glycerol 3-phosphate + L-serine → Glyceraldehyde 3-phosphate + H2O + L-tryptophan  (cytoplasm)
   Genes: Proteus_mirabilis_CYPM1__.RAST.CDS.1809 and Proteus_mirabilis_CYPM1__.RAST.CDS.1808
   MetaNetX MNXR7565

7. (1S,2R)-1-C-(indol-3-yl)glycerol 3-phosphate, EC 4.2.1.20
   C-(3-Indolyl)-glycerol 3-phosphate ⇌ Glyceraldehyde 3-phosphate + Indole  (cytoplasm)
   Genes: Proteus_mirabilis_CYPM1__.RAST.CDS.1809 and Proteus_mirabilis_CYPM1__.RAST.CDS.1808
   MetaNetX MNXR9546

8. tryptophan synthase (indole), EC 4.2.1.122, 4.2.1.20
   Indole + L-serine → H2O + L-tryptophan  (cytoplasm)
   Genes: Proteus_mirabilis_CYPM1__.RAST.CDS.1808 and Proteus_mirabilis_CYPM1__.RAST.CDS.1809

9. anthranilate synthase 2, EC 4.1.3.27
   chorismate + Ammonium → anthranilate + H2O + H+ + Pyruvate  (cytoplasm)
   Genes: Proteus_mirabilis_CYPM1__.RAST.CDS.1805 and Proteus_mirabilis_CYPM1__.RAST.CDS.1804
   MetaNetX MNXR81688

Genes: Proteus_mirabilis_CYPM1__.RAST.CDS.2303, Proteus_mirabilis_CYPM1__.RAST.CDS.394, Proteus_mirabilis_CYPM1__.RAST.CDS.1806, Proteus_mirabilis_CYPM1__.RAST.CDS.1805, Proteus_mirabilis_CYPM1__.RAST.CDS.1804, Proteus_mirabilis_CYPM1__.RAST.CDS.1807, Proteus_mirabilis_CYPM1__.RAST.CDS.1809, Proteus_mirabilis_CYPM1__.RAST.CDS.1808

Subsystem: Tryptophan metabolism